Organism: Manihot esculenta
Source: MapMan bin assignment (MapMan store resource 540)

Genes assigned to this bin (1):
- LOC110601863 (nuclear pore complex protein NUP214)

MapMan bin: RNA processing > RNA export > mRNA export regulation > regulatory protein (LNO1)
Identifier: 16.3.4.3
Parent bin: RNA processing > RNA export > mRNA export regulation
